Arginine biosynthesis - Pseudidiomarina andamanensis
KEGG pathway panm00220
Organism: Pseudidiomarina andamanensis (Prokaryotes > Bacteria > other Gammaproteobacteria > Pseudidiomarina)
Derived from the reference map by orthology, which does not show that the pathway is active here.
Only part of this genome's gene assignments is listed here.
Class: Metabolism > Amino acid metabolism

Reactions:
  N-Acetyl-L-glutamate => N-Acetyl-L-glutamate 5-phosphate. ATP + N-Acetyl-L-glutamate <=> ADP + N-Acetyl-L-glutamate 5-phosphate (R02649, EC 2.7.2.8). Catalysed by acetylglutamate kinase: argB (D3795_08025).
  N-Acetyl-L-glutamate 5-phosphate => N-Acetyl-L-glutamate 5-semialdehyde. N-Acetyl-L-glutamate 5-semialdehyde + Orthophosphate + NADP+ <=> N-Acetyl-L-glutamate 5-phosphate + NADPH + H+ (R03443, EC 1.2.1.38). Catalysed by N-acetyl-gamma-glutamyl-phosphate reductase: argC (D3795_08020).
  Carbamoyl phosphate => L-Citrulline. Carbamoyl phosphate + L-Ornithine <=> Orthophosphate + L-Citrulline (R01398, EC 2.1.3.3). Catalysed by ornithine carbamoyltransferase: argF (D3795_08030).
  L-Glutamate <=> Ammonia. L-Glutamate + NAD+ + H2O <=> 2-Oxoglutarate + Ammonia + NADH + H+ (R00243, EC 1.4.1.2). Catalysed by glutamate dehydrogenase: D3795_03020.
  L-Glutamine => Ammonia. L-Glutamine + H2O <=> L-Glutamate + Ammonia (R00256, EC 3.5.1.2). Catalysed by glutaminase: glsA (D3795_10295).

Modules complete in this genome:
  Ornithine biosynthesis, glutamate => ornithine (M00028)
